A KEGG organism pathway
Organism: Allobranchiibius sp. GilTou73 (Prokaryotes > Bacteria > Actinomycetota > Allobranchiibius)
Derived from the reference map by orthology, which does not show that the pathway is active here.

## Reaction sequence 1 (genes listed for only part of it)
1) Phosphatidate => CDP-diacylglycerol. CTP + Phosphatidate <=> Diphosphate + CDP-diacylglycerol (R01799, EC 2.7.7.41). Catalysed by phosphatidate cytidylyltransferase: LVQ62_15275.
2) CDP-diacylglycerol => Phosphatidylserine. Reaction R01800. No gene is listed for this step.
3) Phosphatidylserine => Phosphatidylethanolamine. Phosphatidylserine <=> Phosphatidylethanolamine + CO2 (R02055, EC 4.1.1.65). Catalysed by phosphatidylserine decarboxylase: LVQ62_11115.

## Further reactions
  sn-Glycero-3-phosphocholine => sn-Glycerol 3-phosphate + Choline. sn-Glycero-3-phosphocholine + H2O <=> Choline + sn-Glycerol 3-phosphate (R01030, EC 3.1.4.46). Catalysed by glycerophosphoryl diester phosphodiesterase: LVQ62_02935, LVQ62_10860, LVQ62_14190.
  sn-Glycerol 3-phosphate <=> Glycerone phosphate. sn-Glycerol 3-phosphate + NAD+ <=> Glycerone phosphate + NADH + H+ (R00842, EC 1.1.1.94). Catalysed by glycerol-3-phosphate dehydrogenase (NAD(P)+): LVQ62_15825.
  1-Acyl-sn-glycerol 3-phosphate => Phosphatidate. Phosphatidate + CoA <=> 1-Acyl-sn-glycerol 3-phosphate + Acyl-CoA (R02241, EC 2.3.1.51). Catalysed by 1-acyl-sn-glycerol-3-phosphate acyltransferase: LVQ62_10545, LVQ62_13070.
  sn-Glycerol 3-phosphate <=> Glycerone phosphate. sn-Glycerol 3-phosphate + NADP+ <=> Glycerone phosphate + NADPH + H+ (R00844, EC 1.1.1.94). Catalysed by glycerol-3-phosphate dehydrogenase (NAD(P)+): LVQ62_15825.
  sn-Glycerol 3-phosphate <=> Glycerone phosphate. sn-Glycerol 3-phosphate + FAD <=> Glycerone phosphate + FADH2 (R00848, EC 1.1.5.3). Catalysed by glycerol-3-phosphate dehydrogenase: LVQ62_01620, glpD (LVQ62_02100).
  sn-Glycerol 3-phosphate => CDP-glycerol. CTP + sn-Glycerol 3-phosphate <=> Diphosphate + CDP-glycerol (R00856, EC 2.7.7.39). Catalysed by glycerol-3-phosphate cytidylyltransferase: LVQ62_07940.
  sn-Glycero-3-phosphoethanolamine => Ethanolamine + sn-Glycerol 3-phosphate. sn-Glycero-3-phosphoethanolamine + H2O <=> Ethanolamine + sn-Glycerol 3-phosphate (R01470, EC 3.1.4.46). Catalysed by glycerophosphoryl diester phosphodiesterase: LVQ62_02935, LVQ62_10860, LVQ62_14190.
  CDP-diacylglycerol => Phosphatidylglycerophosphate. CDP-diacylglycerol + sn-Glycerol 3-phosphate <=> CMP + Phosphatidylglycerophosphate (R01801, EC 2.7.8.5). Catalysed by CDP-diacylglycerol---glycerol-3-phosphate 3-phosphatidyltransferase: pgsA (LVQ62_09605).
  CDP-diacylglycerol + Phosphatidylglycerol => Cardiolipin. Phosphatidylglycerol + CDP-diacylglycerol <=> Cardiolipin + CMP (R02030, EC 2.7.8.41). Catalysed by cardiolipin synthase (CMP-forming): LVQ62_12985.

This pathway is Glycerophospholipid metabolism - Allobranchiibius sp. GilTou73.
KEGG pathway alx00564
Class: Metabolism > Lipid metabolism
